Protein biosynthesis > ribosome biogenesis > small ribosomal subunit (SSU) > SSU processome > pre-40S ribosomal subunit nuclear assembly > assembly factor (Sof1)
Populus trichocarpa, MapMan bin assignment (PLAZA 5.0)

Identifier: 17.1.3.2.1.7
Parent bin: Protein biosynthesis > ribosome biogenesis > small ribosomal subunit (SSU) > SSU processome > pre-40S ribosomal subunit nuclear assembly

Genes assigned to this bin (2):
- LOC18106796 (uncharacterized LOC18106796)
- LOC7459966 (uncharacterized LOC7459966)
